Pathway: Glycolysis / Gluconeogenesis - Nibribacter ruber
KEGG pathway nib00010
Organism: Nibribacter ruber (Prokaryotes > Bacteria > Bacteroidota > Nibribacter)
Genes are placed on KEGG's reference pathway by orthology. The organism may not use every step.
Class: Metabolism > Carbohydrate metabolism

Glycolysis is the process of converting glucose into pyruvate and generating small amounts of ATP (energy) and NADH (reducing power). It is a central pathway that produces important precursor metabolites: six-carbon compounds of glucose-6P and fructose-6P and three-carbon compounds of glycerone-P, glyceraldehyde-3P, glycerate-3P, phosphoenolpyruvate, and pyruvate. Acetyl-CoA, another important precursor metabolite, is produced by oxidative decarboxylation of pyruvate. When the enzyme genes of this pathway are examined in completely sequenced genomes, the reaction steps of three-carbon compounds from glycerone-P to pyruvate form a conserved core module, which is found in almost all organisms and which sometimes contains operon structures in bacterial genomes. Gluconeogenesis is a synthesis pathway of glucose from noncarbohydrate precursors. It is essentially a reversal of glycolysis with minor variations of alternative paths.

[Glycolysis (Embden-Meyerhof pathway), glucose => pyruvate (module M00001, complete in this genome)]
(1) alpha-D-Glucose => alpha-D-Glucose 6-phosphate. ATP + alpha-D-Glucose <=> ADP + alpha-D-Glucose 6-phosphate (R01786, EC 2.7.1.2). Catalysed by glucokinase: GU926_04055.
(2) alpha-D-Glucose 6-phosphate <=> D-Fructose 6-phosphate (R13199, EC 5.3.1.9). Catalysed by glucose-6-phosphate isomerase: GU926_15960.
(3) D-Fructose 6-phosphate => D-Fructose 1,6-bisphosphate. ATP + D-Fructose 6-phosphate <=> ADP + D-Fructose 1,6-bisphosphate (R00756, EC 2.7.1.11). Catalysed by 6-phosphofructokinase 1: pfkA (GU926_04755); 6-phosphofructokinase 2: GU926_10925.
(4) D-Fructose 1,6-bisphosphate <=> Glycerone phosphate + D-Glyceraldehyde 3-phosphate (R01068, EC 4.1.2.13). Catalysed by fructose-bisphosphate aldolase, class II: fbaA (GU926_11995); fructose-bisphosphate aldolase, class I: GU926_08015.
(5) Glycerone phosphate <=> D-Glyceraldehyde 3-phosphate. D-Glyceraldehyde 3-phosphate <=> Glycerone phosphate (R01015, EC 5.3.1.1). Catalysed by triosephosphate isomerase (TIM): GU926_10015.
(6) D-Glyceraldehyde 3-phosphate <=> 3-Phospho-D-glyceroyl phosphate. D-Glyceraldehyde 3-phosphate + Orthophosphate + NAD+ <=> 3-Phospho-D-glyceroyl phosphate + NADH + H+ (R01061, EC 1.2.1.12). Catalysed by glyceraldehyde 3-phosphate dehydrogenase (phosphorylating): gap (GU926_00660).
(7) 3-Phospho-D-glyceroyl phosphate <=> 3-Phospho-D-glycerate. ATP + 3-Phospho-D-glycerate <=> ADP + 3-Phospho-D-glyceroyl phosphate (R01512, EC 2.7.2.3). Catalysed by phosphoglycerate kinase: pgk (GU926_05100).
(8) 3-Phospho-D-glycerate <=> 2-Phospho-D-glycerate. 2-Phospho-D-glycerate <=> 3-Phospho-D-glycerate (R01518, EC 5.4.2.11, 5.4.2.12). Catalysed by 2,3-bisphosphoglycerate-independent phosphoglycerate mutase: GU926_11805; 2,3-bisphosphoglycerate-dependent phosphoglycerate mutase: GU926_00870.
(9) 2-Phospho-D-glycerate <=> Phosphoenolpyruvate. 2-Phospho-D-glycerate <=> Phosphoenolpyruvate + H2O (R00658, EC 4.2.1.11). Catalysed by enolase 1/2/3: GU926_15475.
(10) Phosphoenolpyruvate => Pyruvate. ATP + Pyruvate <=> ADP + Phosphoenolpyruvate (R00200, EC 2.7.1.40). Catalysed by pyruvate kinase: GU926_03725, pyk (GU926_16880).

[Gluconeogenesis, oxaloacetate => fructose-6P (module M00003, complete in this genome)]
(1) Oxaloacetate => Phosphoenolpyruvate. ATP + Oxaloacetate <=> ADP + Phosphoenolpyruvate + CO2 (R00341, EC 4.1.1.49). Catalysed by phosphoenolpyruvate carboxykinase (ATP): pckA (GU926_03025).
(2) Phosphoenolpyruvate <=> 2-Phospho-D-glycerate. Reaction R00658 (GU926_15475), as in step 9 of module M00001.
(3) 2-Phospho-D-glycerate <=> 3-Phospho-D-glycerate. Reaction R01518 (GU926_11805, GU926_00870), as in step 8 of module M00001.
(4) 3-Phospho-D-glycerate <=> 3-Phospho-D-glyceroyl phosphate. Reaction R01512 (pgk), as in step 7 of module M00001.
(5) 3-Phospho-D-glyceroyl phosphate <=> D-Glyceraldehyde 3-phosphate. Reaction R01061 (gap), as in step 6 of module M00001.
(6) D-Glyceraldehyde 3-phosphate <=> Glycerone phosphate. Reaction R01015 (GU926_10015), as in step 5 of module M00001.
(7) Glycerone phosphate + D-Glyceraldehyde 3-phosphate <=> D-Fructose 1,6-bisphosphate. Reaction R01068 (fbaA, GU926_08015), as in step 4 of module M00001.
(8) D-Fructose 1,6-bisphosphate => D-Fructose 6-phosphate. D-Fructose 1,6-bisphosphate + H2O <=> D-Fructose 6-phosphate + Orthophosphate (R00762, EC 3.1.3.11). Catalysed by fructose-1,6-bisphosphatase I: GU926_04415, GU926_07500.

[Pyruvate oxidation, pyruvate => acetyl-CoA (module M00307, complete in this genome)]
(1) Pyruvate + Thiamin diphosphate => 2-(alpha-Hydroxyethyl)thiamine diphosphate. Pyruvate + Thiamin diphosphate <=> 2-(alpha-Hydroxyethyl)thiamine diphosphate + CO2 (R00014, EC 1.2.4.1). Catalysed by pyruvate dehydrogenase E1 component subunit alpha: pdhA (GU926_12370); pyruvate dehydrogenase E1 component subunit beta: GU926_01210.
(2) 2-(alpha-Hydroxyethyl)thiamine diphosphate + Enzyme N6-(lipoyl)lysine <=> [Dihydrolipoyllysine-residue acetyltransferase] S-acetyldihydrolipoyllysine + Thiamin diphosphate (R03270, EC 1.2.4.1). Catalysed by pyruvate dehydrogenase E1 component subunit alpha: pdhA; pyruvate dehydrogenase E1 component subunit beta: GU926_01210.
(3) [Dihydrolipoyllysine-residue acetyltransferase] S-acetyldihydrolipoyllysine <=> Acetyl-CoA + Enzyme N6-(dihydrolipoyl)lysine. Acetyl-CoA + Enzyme N6-(dihydrolipoyl)lysine <=> CoA + [Dihydrolipoyllysine-residue acetyltransferase] S-acetyldihydrolipoyllysine (R02569, EC 2.3.1.12). Catalysed by pyruvate dehydrogenase E2 component (dihydrolipoyllysine-residue acetyltransferase): GU926_00865.
- Alternative to steps 1-3: Pyruvate => Acetyl-CoA. Pyruvate + CoA + NAD+ <=> Acetyl-CoA + CO2 + NADH + H+ (R00209, EC 1.2.1.104). Catalysed by pyruvate dehydrogenase E1 component subunit alpha: pdhA; pyruvate dehydrogenase E1 component subunit beta: GU926_01210; dihydrolipoyl dehydrogenase: lpdA (GU926_10335), lpdA (GU926_17700); pyruvate dehydrogenase E2 component (dihydrolipoyllysine-residue acetyltransferase): GU926_00865.
(4) Enzyme N6-(dihydrolipoyl)lysine <=> Enzyme N6-(lipoyl)lysine. Enzyme N6-(dihydrolipoyl)lysine + NAD+ <=> Enzyme N6-(lipoyl)lysine + NADH + H+ (R07618, EC 1.8.1.4). Catalysed by dihydrolipoyl dehydrogenase: lpdA.

[Further reactions]
- alpha-D-Glucose <=> beta-D-Glucose (R01602, EC 5.1.3.3). Catalysed by aldose 1-epimerase: GU926_14290.
- beta-D-Glucose => beta-D-Glucose 6-phosphate. ATP + beta-D-Glucose <=> ADP + beta-D-Glucose 6-phosphate (R01600, EC 2.7.1.2). Catalysed by glucokinase: GU926_04055.
- alpha-D-Glucose 6-phosphate <=> beta-D-Glucose 6-phosphate (R02739, EC 5.3.1.9). Catalysed by glucose-6-phosphate isomerase: GU926_15960.
- alpha-D-Glucose 6-phosphate <=> beta-D-Fructose 6-phosphate (R02740, EC 5.3.1.9). Catalysed by glucose-6-phosphate isomerase: GU926_15960.
- Acetate => Acetyl-CoA. ATP + Acetate + CoA <=> AMP + Diphosphate + Acetyl-CoA (R00235, EC 6.2.1.1). Catalysed by acetyl-CoA synthetase: acs (GU926_07700).
- Acetaldehyde <=> Acetate. Acetaldehyde + NAD+ + H2O <=> Acetate + NADH + H+ (R00710, EC 1.2.1.3). Catalysed by aldehyde dehydrogenase (NAD+): GU926_14690.
- Ethanol <=> Acetaldehyde. Ethanol + NADP+ <=> Acetaldehyde + NADPH + H+ (R00746, EC 1.1.1.2). Catalysed by alcohol dehydrogenase (NADP+): GU926_06045.
- D-Glucose 1-phosphate => alpha-D-Glucose. D-Glucose 1-phosphate + H2O <=> alpha-D-Glucose + Orthophosphate (R00947, EC 3.1.3.10). Catalysed by glucose-1-phosphatase: GU926_04995.
- D-Glucose 1-phosphate <=> alpha-D-Glucose 6-phosphate (R00959, EC 5.4.2.2). Catalysed by phosphoglucomutase: GU926_04330.

[Compounds on the reference map, across all species]
Pyruvate; Acetyl-CoA; D-Glucose; Acetate; Oxaloacetate; Thiamin diphosphate; Phosphoenolpyruvate; Acetaldehyde; D-Fructose 6-phosphate; D-Glucose 1-phosphate; Glycerone phosphate; D-Glyceraldehyde 3-phosphate; (S)-Lactate; 3-Phospho-D-glycerate; beta-D-Glucose; 3-Phospho-D-glyceroyl phosphate; alpha-D-Glucose; D-Fructose 1,6-bisphosphate; Ethanol; 2-Phospho-D-glycerate; alpha-D-Glucose 6-phosphate; 2,3-Bisphospho-D-glycerate; beta-D-Glucose 6-phosphate; Salicin; 2-(alpha-Hydroxyethyl)thiamine diphosphate; Arbutin; Arbutin 6-phosphate; Salicin 6-phosphate; Enzyme N6-(lipoyl)lysine; Enzyme N6-(dihydrolipoyl)lysine; [Dihydrolipoyllysine-residue acetyltransferase] S-acetyldihydrolipoyllysine

[Modules complete in this genome]
- Glycolysis, core module involving three-carbon compounds (M00002)
- Gluconeogenesis, oxaloacetate => fructose-6P (M00003)
- Glycolysis (Embden-Meyerhof pathway), glucose => pyruvate (M00001)
- Pyruvate oxidation, pyruvate => acetyl-CoA (M00307)

[Related pathways]
- Citrate cycle (TCA cycle); Pentose phosphate pathway; Starch and sucrose metabolism; Pyruvate metabolism; Propanoate metabolism; Carbon fixation by Calvin cycle
